# Notch signaling pathway - Semicossyphus pulcher (California sheephead)
KEGG pathway spul04330
Organism: Semicossyphus pulcher (California sheephead) (Eukaryotes > Animals > Fishes > other Teleostei)
Derived from the reference map by orthology, which does not show that the pathway is active here.
Class: Environmental Information Processing > Signal transduction

The Notch signaling pathway is an evolutionarily conserved, intercellular signaling mechanism essential for proper embryonic development in all metazoan organisms in the Animal kingdom. The Notch proteins (Notch1-Notch4 in vertebrates) are single-pass receptors that are activated by the Delta (or Delta-like) and Jagged/Serrate families of membrane-bound ligands. They are transported to the plasma membrane as cleaved, but otherwise intact polypeptides. Interaction with ligand leads to two additional proteolytic cleavages that liberate the Notch intracellular domain (NICD) from the plasma membrane. The NICD translocates to the nucleus, where it forms a complex with the DNA binding protein CSL, displacing a histone deacetylase (HDAc)-co-repressor (CoR) complex from CSL. Components of an activation complex, such as MAML1 and histone acetyltransferases (HATs), are recruited to the NICD-CSL complex, leading to the transcriptional activation of Notch target genes.

Interactions and regulation (reference wiring, genes placed by orthology):
rfng group (rfng, mfng, lfng, 138594472 [FNG]) activates and inhibits notch1a group (notch1a, notch1b, notch2, notch3).
notch1a group activates dtx1.
notch1a group is linked to rbpjb/rbpjl/138594566 [RBPSUH] via Notch intracellular domain.
rbpjb/rbpjl/138594566 [RBPSUH] induces expression of hes4 group (hes4, hes1, her12, her15.1, 138611954 [HES1], 138589830 [HES5], 138605628 [HES5], 138605629 [HES5], 138605966 [HES5], 138605999 [HES5], 138606149 [HES5], 138606174 [HES5], 138606245 [HES5], 138606276 [HES5], 138606284 [HES5], 138606302 [HES5], 138606313 [HES5], 138606315 [HES5], 138606318 [HES5], 138606322 [HES5], 138606514 [HES5], 138606593 [HES5]) and hey2 group (hey2, hey1, heyl, 138584490 [HEY]).
rbpjb/rbpjl/138594566 [RBPSUH] binds snw1.
dll4 group (dll4, dld, dla, dlc, dlb, 138590989 [DLL]) activates notch1a group.
jag1b group (jag1b, jag1a, jag2b, 138596885 [JAG1], 138590964 [JAG2]) activates and inhibits notch1a group.
adam17b/adam17a activates notch1a group.
numb/numbl inhibits notch1a group.
itchb/itcha inhibits notch1a group by ubiquitination.
The complex of aph1b + psen1/psen2 + psenen + ncstn activates notch1a group.
ep300a group (ep300a, crebbpa, crebbpb, ep300b, kat2a, kat2b) activates rbpjb/rbpjl/138594566 [RBPSUH].
138589602 [DVL] inhibits notch1a group.
spen/138605354 [SPEN] inhibits rbpjb/rbpjl/138594566 [RBPSUH].
The complex of hdac1/138612171 [HDAC1_2] + ctbp2a group (ctbp2a, ctbp1, 138593283 [CTBP], 138598005 [CTBP]) inhibits rbpjb/rbpjl/138594566 [RBPSUH].
hes4/hes1/138611954 [HES1] inhibits rbpjb/rbpjl/138594566 [RBPSUH].
hdac1/138612171 [HDAC1_2] inhibits rbpjb/rbpjl/138594566 [RBPSUH].
The complex of hdac1/138612171 [HDAC1_2] + cirsr + ncor2 inhibits rbpjb/rbpjl/138594566 [RBPSUH].
atxn1l group (atxn1l, atxn1a, 138584736 [ATXN1], 138589790 [ATXN1]) inhibits rbpjb/rbpjl/138594566 [RBPSUH].

Genes:
138589602: segment polarity protein dishevelled homolog DVL-1-like isoform X1 [K02353]
notch1a (138601816): Notch 1 [K02599]
notch1b (138609749): Notch 1 [K02599]
ctbp2a (138588399): C-terminal binding protein [K04496; EC 1.1.1.428]
138593283: C-terminal binding protein [K04496; EC 1.1.1.428]
138598005: C-terminal binding protein [K04496; EC 1.1.1.428]
ctbp1 (138598259): C-terminal binding protein [K04496; EC 1.1.1.428]
ep300a (138593102): (RefSeq) histone acetyltransferase p300 [K04498; EC 2.3.1.48]
crebbpa (138594420): (RefSeq) CREB-binding protein isoform X1 [K04498; EC 2.3.1.48]
crebbpb (138602657): (RefSeq) CREB binding protein b isoform X1 [K04498; EC 2.3.1.48]
ep300b (138603981): (RefSeq) histone acetyltransferase p300 isoform X1 [K04498; EC 2.3.1.48]
psen1 (138591715): (RefSeq) presenilin-1 [K04505; EC 3.4.23.-]
psen2 (138595007): (RefSeq) presenilin-2 [K04522; EC 3.4.23.-]
itchb (138589507): E3 ubiquitin-protein ligase Itchy [K05632; EC 2.3.2.26]
itcha (138605725): E3 ubiquitin-protein ligase Itchy [K05632; EC 2.3.2.26]
rfng (138593984): fringe [K05948; EC 2.4.1.222]
138594472: fringe [K05948; EC 2.4.1.222]
mfng (138595281): fringe [K05948; EC 2.4.1.222]
lfng (138602681): fringe [K05948; EC 2.4.1.222]
dll4 (138584984): delta [K06051]
dld (138588163): delta [K06051]
138590989: delta [K06051]
dla (138594615): delta [K06051]
dlc (138597332): delta [K06051]
dlb (138602743): delta [K06051]
jag1b (138588266): jagged-1 [K06052]
jag1a (138594286): jagged-1 [K06052]
138596885: jagged-1 [K06052]
138594566: recombining binding protein suppressor of hairless-like [K06053]
rbpjb (138600396): (RefSeq) recombination signal binding protein for immunoglobulin kappa J region b [K06053]
rbpjl (138605282): (RefSeq) recombining binding protein suppressor of hairless-like protein [K06053]
hes4 (138589703): (RefSeq) hairy-related 9 isoform X1 [K06054]
hes1 (138607278): (RefSeq) hairy-related 6 [K06054]
138611954: transcription factor HES-1-like [K06054]
138589830: transcription factor HES-5-like [K06055]
her12 (138590172): (RefSeq) LOW QUALITY PROTEIN: hairy-related 12 [K06055]
138605628: transcription factor HES-5-like [K06055]
138605629: transcription factor HES-4-like [K06055]
her15.1 (138605642): (RefSeq) hairy and enhancer of split-related 15, tandem duplicate 1 [K06055]
138605966: transcription factor HES-5-like [K06055]
138605999: transcription factor HES-5-like [K06055]
138606149: transcription factor HES-5-like [K06055]
138606174: transcription factor HES-5-like [K06055]
138606245: transcription factor HES-4-like [K06055]
138606276: transcription factor HES-4-like [K06055]
138606284: transcription factor HES-4-like [K06055]
138606302: transcription factor HES-4-like [K06055]
138606313: transcription factor HES-4-like [K06055]
138606315: transcription factor HES-4-like [K06055]
138606318: transcription factor HES-4-like [K06055]
138606322: transcription factor HES-4-like [K06055]
138606514: transcription factor HES-5-like [K06055]
138606593: transcription factor HES-5-like [K06055]
numb (138591430): numb [K06057]
numbl (138604730): numb [K06057]
dtx1 (138609904): E3 ubiquitin-protein ligase DTX1 [K06058; EC 2.3.2.27]
adam17b (138585154): (RefSeq) disintegrin and metalloproteinase domain-containing protein 17 isoform X1 [K06059; EC 3.4.24.86]
adam17a (138590977): (RefSeq) disintegrin and metalloproteinase domain-containing protein 17a isoform X1 [K06059; EC 3.4.24.86]
kat2a (138604361): histone acetyltransferase [K06062; EC 2.3.1.48]
kat2b (138608579): histone acetyltransferase [K06062; EC 2.3.1.48]
snw1 (138583786): SNW domain-containing protein 1 [K06063]
ncor2 (138610965): nuclear receptor co-repressor 2 [K06065]
cirsr (138592263): CBF1 interacting corepressor [K06066]
hdac1 (138591290): histone deacetylase 1/2 [K06067; EC 3.5.1.98]
138612171: histone deacetylase 1/2 [K06067; EC 3.5.1.98]
psenen (138584522): presenilin enhancer 2 [K06170]
ncstn (138611530): nicastrin [K06171]
aph1b (138587970): gamma-secretase subunit APH-1 [K06172]
138584490: hairy/enhancer-of-split related with YRPW motif protein 1-like [K09091]
hey2 (138584956): (RefSeq) hairy/enhancer-of-split related with YRPW motif protein 2 [K09091]
hey1 (138608363): (RefSeq) hairy/enhancer-of-split related with YRPW motif protein 1 [K09091]
heyl (138609210): (RefSeq) hairy/enhancer-of-split related with YRPW motif-like protein [K09091]
notch2 (138606905): Notch 2 [K20994]
notch3 (138603124): Notch 3 [K20995]
138590964: jagged-2 [K21635]
jag2b (138612962): jagged-2 [K21635]
138584736: ataxin-1 [K23616]
138589790: ataxin-1 [K23616]
atxn1l (138593419): ataxin-1 [K23616]
atxn1a (138608406): ataxin-1 [K23616]
spen (138589301): Msx2-interacting protein [K25100]
138605354: Msx2-interacting protein [K25100]
